A KEGG organism pathway
Organism: Candidatus Planktophila lacus (Prokaryotes > Bacteria > Actinomycetota > Planktophila)
Projected from a reference pathway through KEGG orthologs, so not all of it need apply to this organism.

Reactions:
* L-Tyrosine <=> 3-(4-Hydroxyphenyl)pyruvate. L-Tyrosine + 2-Oxoglutarate <=> 3-(4-Hydroxyphenyl)pyruvate + L-Glutamate (R00734, EC 2.6.1.1, 2.6.1.9). Catalysed by aspartate aminotransferase: A1s21148_06180; histidinol-phosphate aminotransferase: A1s21148_03045.
* Succinate semialdehyde => Succinate. Succinate semialdehyde + NAD+ + H2O <=> Succinate + NADH + H+ (R00713, EC 1.2.1.16). Catalysed by succinate-semialdehyde dehydrogenase / glutarate-semialdehyde dehydrogenase: A1s21148_06940.
* Succinate semialdehyde => Succinate. Succinate semialdehyde + NADP+ + H2O <=> Succinate + NADPH + H+ (R00714, EC 1.2.1.16, 1.2.1.79). Catalysed by succinate-semialdehyde dehydrogenase / glutarate-semialdehyde dehydrogenase: A1s21148_06940.

The pathway described above: Tyrosine metabolism - Candidatus Planktophila lacus
KEGG pathway plan00350
Class: Metabolism > Amino acid metabolism
